Spermidine biosynthesis in Leptospira ilyithenensis

Class: Amine and polyamine biosynthesis. Proteins placed by automatic annotation (unreviewed entries).

Sub-pathway: spermidine from putrescine
Step 1 of 1: spermidine synthase (EC 2.5.1.16). Genes: speE (EHS11_01590, A0A4R9LT64)
  S-adenosyl 3-(methylsulfanyl)propylamine + putrescine = S-methyl-5'-thioadenosine + spermidine + H(+) [RHEA:12721]
